L-threonine biosynthesis in Actinomadura decatromicini

Class: Amino-acid biosynthesis. Proteins placed by automatic annotation (unreviewed entries).

Sub-pathway: L-threonine from L-aspartate
Step 1 of 5: aspartate kinase (EC 2.7.2.4). Genes: FXF68_09575 (A0A5D3FRQ6)
  L-aspartate + ATP = 4-phospho-L-aspartate + ADP [RHEA:23776]
Step 2 of 5: aspartate-semialdehyde dehydrogenase (EC 1.2.1.11). Genes: asd (FXF68_24600, A0A5D3FGA6)
  L-aspartate 4-semialdehyde + phosphate + NADP(+) = 4-phospho-L-aspartate + NADPH + H(+) [RHEA:24284]
Step 3 of 5: homoserine dehydrogenase (EC 1.1.1.3). Genes: FXF68_04535 (A0A5D3FXQ3)
  L-homoserine + NAD(+) = L-aspartate 4-semialdehyde + NADH + H(+) [RHEA:15757]
  L-homoserine + NADP(+) = L-aspartate 4-semialdehyde + NADPH + H(+) [RHEA:15761]
Step 4 of 5: homoserine kinase (EC 2.7.1.39). Genes: thrB (FXF68_04525, A0A5D3FZ41)
  L-homoserine + ATP = O-phospho-L-homoserine + ADP + H(+) [RHEA:13985]
Step 5 of 5: threonine synthase (EC 4.2.3.1). Genes: FXF68_04530 (A0A5D3FYB3)
  O-phospho-L-homoserine + H2O = L-threonine + phosphate [RHEA:10840]
